A KEGG organism pathway
Organism: Salvia splendens (scarlet sage) (Eukaryotes > Plants > Eudicots > Mint family)
Projected from a reference pathway through KEGG orthologs, so not all of it need apply to this organism.

Reactions
Pelargonidin => Pelargonidin 3-O-glucoside. Pelargonidin + UDP-glucose <=> Pelargonidin 3-O-glucoside + UDP (R06534, EC 2.4.1.115). Catalysed by anthocyanidin 3-O-glucosyltransferase: 121788781, 121788785, 121794192, 121797198.
Pelargonidin 3-O-glucoside => Pelargonidin 3-O-(6-caffeoyl-beta-D-glucoside). Pelargonidin 3-O-glucoside + Caffeoyl-CoA <=> Pelargonidin 3-O-(6-caffeoyl-beta-D-glucoside) + CoA (R07873, EC 2.3.1.215). Catalysed by anthocyanidin 3-O-glucoside 6''-O-acyltransferase: 121784110, 121787691, 121802934.
Pelargonidin 3-O-(6-caffeoyl-beta-D-glucoside) 5-O-beta-D-glucoside => 4'''-Demalonylsalvianin. Pelargonidin 3-O-(6-caffeoyl-beta-D-glucoside) 5-O-beta-D-glucoside + Malonyl-CoA <=> 4'''-Demalonylsalvianin + CoA (R06799, EC 2.3.1.172). Catalysed by anthocyanin 5-O-glucoside-6'''-O-malonyltransferase: 121759295.
4'''-Demalonylsalvianin => Salvianin. 4'''-Demalonylsalvianin + Malonyl-CoA <=> Salvianin + CoA (R06800, EC 2.3.1.214). Catalysed by anthocyanin 5-O-glucoside-4'''-O-malonyltransferase: 121782908.
Pelargonin => Pelargonidin 3-O-(6-caffeoyl-beta-D-glucoside) 5-O-beta-D-glucoside. Pelargonin + Caffeoyl-CoA <=> Pelargonidin 3-O-(6-caffeoyl-beta-D-glucoside) 5-O-beta-D-glucoside + CoA (R07876, EC 2.3.1.215). Catalysed by anthocyanidin 3-O-glucoside 6''-O-acyltransferase: 121784110, 121787691, 121802934.
Pelargonidin 3-O-glucoside => Pelargonidin 3-(6-p-coumaroyl)glucoside. Pelargonidin 3-O-glucoside + p-Coumaroyl-CoA <=> Pelargonidin 3-(6-p-coumaroyl)glucoside + CoA (R07927, EC 2.3.1.215). Catalysed by anthocyanidin 3-O-glucoside 6''-O-acyltransferase: 121784110, 121787691, 121802934.
Cyanidin => Cyanidin 3-O-glucoside. Cyanidin + UDP-glucose <=> Cyanidin 3-O-glucoside + UDP (R06535, EC 2.4.1.115). Catalysed by anthocyanidin 3-O-glucosyltransferase: 121788781, 121788785, 121794192, 121797198.
Cyanidin 3-O-glucoside => Cyanidin 3-O-(6-O-p-coumaroyl)glucoside. Cyanidin 3-O-glucoside + p-Coumaroyl-CoA <=> Cyanidin 3-O-(6-O-p-coumaroyl)glucoside + CoA (R06544, EC 2.3.1.215). Catalysed by anthocyanidin 3-O-glucoside 6''-O-acyltransferase: 121784110, 121787691, 121802934.
Cyanidin 3-O-(6-O-p-coumaroyl)glucoside-5-O-glucoside => Malonylshisonin. Cyanidin 3-O-(6-O-p-coumaroyl)glucoside-5-O-glucoside + Malonyl-CoA <=> Malonylshisonin + CoA (R07910, EC 2.3.1.172). Catalysed by anthocyanin 5-O-glucoside-6'''-O-malonyltransferase: 121759295.
Cyanidin 3,5-O-diglucoside => Cyanidin 3-O-(6-O-p-coumaroyl)glucoside-5-O-glucoside. Cyanidin 3,5-O-diglucoside + p-Coumaroyl-CoA <=> Cyanidin 3-O-(6-O-p-coumaroyl)glucoside-5-O-glucoside + CoA (R06545, EC 2.3.1.215). Catalysed by anthocyanidin 3-O-glucoside 6''-O-acyltransferase: 121784110, 121787691, 121802934.
Cyanidin 3-O-glucoside => Cyanidin 3-(6-p-caffeoyl)glucoside. Cyanidin 3-O-glucoside + Caffeoyl-CoA <=> Cyanidin 3-(6-p-caffeoyl)glucoside + CoA (R07928, EC 2.3.1.215). Catalysed by anthocyanidin 3-O-glucoside 6''-O-acyltransferase: 121784110, 121787691, 121802934.
Delphinidin => Delphinidin 3-O-glucoside. Delphinidin + UDP-glucose <=> Delphinidin 3-O-glucoside + UDP (R06536, EC 2.4.1.115). Catalysed by anthocyanidin 3-O-glucosyltransferase: 121788781, 121788785, 121794192, 121797198.
Delphinidin 3-O-glucoside => Delphinidin 3-O-(6-caffeoyl-beta-D-glucoside). Delphinidin 3-O-glucoside + Caffeoyl-CoA <=> Delphinidin 3-O-(6-caffeoyl-beta-D-glucoside) + CoA (R07926, EC 2.3.1.215). Catalysed by anthocyanidin 3-O-glucoside 6''-O-acyltransferase: 121784110, 121787691, 121802934.
Delphinidin 3-O-glucoside => Delphinidin 3-(6-p-coumaroyl)glucoside. Delphinidin 3-O-glucoside + p-Coumaroyl-CoA <=> Delphinidin 3-(6-p-coumaroyl)glucoside + CoA (R07929, EC 2.3.1.215). Catalysed by anthocyanidin 3-O-glucoside 6''-O-acyltransferase: 121784110, 121787691, 121802934.

Name of this pathway: Anthocyanin biosynthesis - Salvia splendens (scarlet sage)
KEGG pathway sspl00942
Class: Metabolism > Biosynthesis of other secondary metabolites

Anthocyanidins (aglycones) and anthocyanins (glycosides) are common plant pigments and belong to a structural subclass of flavonoids characterized by a 2-phenylbenzopyrylium unit. They are derived along the flavonoid modification pathways and further separated into three types, pelargonidin, cyanidin, and delphinidin, due to the different number of hydroxyl groups in the phenyl group.
